# Protein biosynthesis > translation initiation > mRNA loading > eIF-iso4F unwinding complex > component eIF-iso4E

Organism: Magnolia biondii
Source: MapMan bin assignment (PLAZA 5.0)

Genes assigned to this bin (1):
- MBI10_g30721_MAGBIO

Identifier: 17.4.2.4.1
Parent bin: Protein biosynthesis > translation initiation > mRNA loading > eIF-iso4F unwinding complex
